UDP-alpha-D-glucuronate biosynthesis in Tolypothrix tenuis PCC 7101

Class: Nucleotide-sugar biosynthesis. Proteins placed by automatic annotation (unreviewed entries).

Sub-pathway: UDP-alpha-D-glucuronate from UDP-alpha-D-glucose
Step 1 of 1: UDP-glucose 6-dehydrogenase (EC 1.1.1.22). Genes: NIES37_11280 (A0A1Z4MUU8)
  UDP-alpha-D-glucose + 2 NAD(+) + H2O = UDP-alpha-D-glucuronate + 2 NADH + 3 H(+) [RHEA:23596]
